L-cysteine biosynthesis in Acinetobacter guerrae

Class: Amino-acid biosynthesis. Proteins placed by automatic annotation (unreviewed entries).

Sub-pathway: L-cysteine from L-serine
Step 2 of 2: cysteine synthase (EC 2.5.1.47). Genes: cysK (D7V21_15950, A0A3A8EK40), cysM (D7V21_06375, A0A3A8EZQ6)
  O-acetyl-L-serine + hydrogen sulfide = L-cysteine + acetate [RHEA:14829]
